AMP biosynthesis via de novo pathway in Alteraurantiacibacter aquimixticola

Class: Purine metabolism. Proteins placed by automatic annotation (unreviewed entries).

Sub-pathway: AMP from IMP
Step 1 of 2: adenylosuccinate synthase (EC 6.3.4.4). Genes: purA (E5222_10035, A0A4T3F0M8)
  IMP + L-aspartate + GTP = N(6)-(1,2-dicarboxyethyl)-AMP + GDP + phosphate + 2 H(+) [RHEA:15753]
Step 2 of 2: adenylosuccinate lyase (EC 4.3.2.2). Genes: E5222_08545 (A0A4T3EZW7)
  (2S)-2-[5-amino-1-(5-phospho-beta-D-ribosyl)imidazole-4-carboxamido]succinate = 5-amino-1-(5-phospho-beta-D-ribosyl)imidazole-4-carboxamide + fumarate [RHEA:23920]
  N(6)-(1,2-dicarboxyethyl)-AMP = fumarate + AMP [RHEA:16853]
